One subsystem of AGORA2 Geobacillus stearothermophilus ATCC 7953, a genome-scale metabolic model of Geobacillus stearothermophilus ATCC 7953, version 2.01: 10 reactions and 10 genes.
Reactions are grouped by the subsystem they have in other AGORA2 strains.

reaction | equation | compartment | EC | gene rule | PMID
Alanine dehydrogenase (EC 1.4.1.1) | L-alanine + H2O + NAD+ <-> H+ + NADH + Ammonium + Pyruvate | cytoplasm | 1.4.1.1 | g.241233.CDS.167 | -
Alanine Racemase | L-alanine <-> D-alanine | cytoplasm | 5.1.1.1 | g.241233.CDS.1997 | -
D-alanine--D-alanine ligase (EC 6.3.2.4) | 2 D-alanine + ATP -> ADP + D-Alanyl-D-alanine + H+ + phosphate | cytoplasm | 6.3.2.4 | - | -
D-Amino acid dehydrogenase | D-alanine + FAD + H2O -> FADH2 + Ammonium + Pyruvate | cytoplasm | 1.4.99.1 | g.241233.CDS.3126 | -
N-Acetyl-L-Aspartate Amidohydrolase | N-acetyl-L-aspartate(2-) + H2O -> Acetate + L-aspartate | cytoplasm | 3.5.1.15 | g.241233.CDS.2554 | -
Argininosuccinate Synthase | L-aspartate + ATP + L-citrulline -> AMP + N(omega)-(L-Arginino)succinate + H+ + Diphosphate | cytoplasm | 6.3.4.5 | g.241233.CDS.225 | -
Argininosuccinate Lyase | N(omega)-(L-Arginino)succinate <-> L-arginine + Fumarate | cytoplasm | 4.3.2.1 | g.241233.CDS.661 | -
Asparagine Synthase (Glutamine-Hydrolysing) | L-aspartate + ATP + L-glutamine + H2O -> AMP + L-asparagine + L-glutamate + H+ + Diphosphate | cytoplasm | 6.3.5.4 | g.241233.CDS.100 | -
L-Asparagine Amidohydrolase / Cyanoamino Acid Metabolism / Nitrogen Metabolism Ec:3.5.1.1 Ec:3.5.1.38 | L-asparagine + H2O -> L-aspartate + Ammonium | cytoplasm | 3.5.1.38 | g.241233.CDS.72 | -
Aspartate Transaminase | 2-Oxoglutarate + L-aspartate <-> L-glutamate + Oxaloacetate | cytoplasm | 2.6.1.1 | g.241233.CDS.231 or g.241233.CDS.2591 | -

Genes: g.241233.CDS.167, g.241233.CDS.1997, g.241233.CDS.661, g.241233.CDS.225, g.241233.CDS.100, g.241233.CDS.231, g.241233.CDS.2591, g.241233.CDS.3126, g.241233.CDS.2554, g.241233.CDS.72

Subsystem: Alanine and aspartate metabolism